Organism: Sutcliffiella cohnii. Proteins placed by automatic annotation (unreviewed entries).

Sub-pathway: D-alanine from L-alanine
Step 1 of 1: alanine racemase (EC 5.1.1.1). Genes: BC6307_24180 (A0A223KXU9)
  L-alanine = D-alanine [RHEA:20249]

Pathway: D-alanine biosynthesis (amino-acid biosynthesis) in Sutcliffiella cohnii.
